One subsystem of Aeromonas_bestiarum_S24_bc24__testmultiplegenomes_RAST_fbamodel_SEED_model (TheMEMOLab/SalmonMicrobialGenomeAtlas_SMGA), a genome-scale metabolic model of Aeromonas bestiarum: 156 reactions and 244 genes (part 1 of 2).
The model file names no subsystems; reactions are grouped by the subsystem or pathway that their identifiers have in BiGG, VMH, KEGG or MetaCyc, so a group may be only a fragment of its pathway.

1. Transport of dicarboxylates extracellular, EC 2.A.56.-.-
   H+ [extracellular_0] + Fumarate [extracellular_0] ⇌ H+ [cytosol_0] + Fumarate [cytosol_0]
   Genes: (Aeromonas_bestiarum_S24_bc24__testmultiplegenomes.RAST.CDS.2463 or Aeromonas_bestiarum_S24_bc24__testmultiplegenomes.RAST.CDS.1845) or Aeromonas_bestiarum_S24_bc24__testmultiplegenomes.RAST.CDS.2617 or Aeromonas_bestiarum_S24_bc24__testmultiplegenomes.RAST.CDS.3590 or Aeromonas_bestiarum_S24_bc24__testmultiplegenomes.RAST.CDS.4329

2. hydrogenase (ubiquinone-8: 2 protons) (periplasm), EC 1.18.99.1
   2 H+ [cytosol_0] + H2 [cytosol_0] + Ubiquinone-8 [cytosol_0] → 2 H+ [extracellular_0] + Ubiquinol-8 [cytosol_0]
   Genes: Aeromonas_bestiarum_S24_bc24__testmultiplegenomes.RAST.CDS.3171 and Aeromonas_bestiarum_S24_bc24__testmultiplegenomes.RAST.CDS.3173 and Aeromonas_bestiarum_S24_bc24__testmultiplegenomes.RAST.CDS.3172 and (Aeromonas_bestiarum_S24_bc24__testmultiplegenomes.RAST.CDS.1335 or Aeromonas_bestiarum_S24_bc24__testmultiplegenomes.RAST.CDS.3422) and (Aeromonas_bestiarum_S24_bc24__testmultiplegenomes.RAST.CDS.3175 or Aeromonas_bestiarum_S24_bc24__testmultiplegenomes.RAST.CDS.3174)

3. NAD(P) transhydrogenase (periplasm), EC 1.6.1.1
   NADH [cytosol_0] + NADP [cytosol_0] + 2 H+ [extracellular_0] → NAD [cytosol_0] + NADPH [cytosol_0] + 2 H+ [cytosol_0]
   Genes: Aeromonas_bestiarum_S24_bc24__testmultiplegenomes.RAST.CDS.869 or Aeromonas_bestiarum_S24_bc24__testmultiplegenomes.RAST.CDS.870 or Aeromonas_bestiarum_S24_bc24__testmultiplegenomes.RAST.CDS.869

4. Ammonia transport via diffusion
   NH3 [extracellular_0] ⇌ NH3 [cytosol_0]
   Genes: Aeromonas_bestiarum_S24_bc24__testmultiplegenomes.RAST.CDS.1281

5. phosphate transporting ATPase, EC 3.6.3.27, 3.A.1.7.-, 7.3.2.1
   H2O [cytosol_0] + ATP [cytosol_0] + Phosphate [extracellular_0] → ADP [cytosol_0] + 2 Phosphate [cytosol_0] + H+ [cytosol_0]
   Genes: Aeromonas_bestiarum_S24_bc24__testmultiplegenomes.RAST.CDS.3885 or Aeromonas_bestiarum_S24_bc24__testmultiplegenomes.RAST.CDS.2185 or Aeromonas_bestiarum_S24_bc24__testmultiplegenomes.RAST.CDS.2187 or Aeromonas_bestiarum_S24_bc24__testmultiplegenomes.RAST.CDS.2186

6. acetate reversible transport via proton symport, EC 2.A.1.13.-
   Acetate [extracellular_0] + H+ [extracellular_0] ⇌ Acetate [cytosol_0] + H+ [cytosol_0]
   Genes: Aeromonas_bestiarum_S24_bc24__testmultiplegenomes.RAST.CDS.3075

7. NADH dehydrogenase (ubiquinone-8 & 3.5 protons), EC 1.6.5.3
   NADH [cytosol_0] + 4.5 H+ [cytosol_0] + Ubiquinone-8 [cytosol_0] → NAD [cytosol_0] + 3.5 H+ [extracellular_0] + Ubiquinol-8 [cytosol_0]
   Genes: Aeromonas_bestiarum_S24_bc24__testmultiplegenomes.RAST.CDS.3256 and Aeromonas_bestiarum_S24_bc24__testmultiplegenomes.RAST.CDS.3257 and Aeromonas_bestiarum_S24_bc24__testmultiplegenomes.RAST.CDS.3261 and Aeromonas_bestiarum_S24_bc24__testmultiplegenomes.RAST.CDS.3262 and (Aeromonas_bestiarum_S24_bc24__testmultiplegenomes.RAST.CDS.3268 or Aeromonas_bestiarum_S24_bc24__testmultiplegenomes.RAST.CDS.3266) and Aeromonas_bestiarum_S24_bc24__testmultiplegenomes.RAST.CDS.3255 and Aeromonas_bestiarum_S24_bc24__testmultiplegenomes.RAST.CDS.3259 and Aeromonas_bestiarum_S24_bc24__testmultiplegenomes.RAST.CDS.3265 and Aeromonas_bestiarum_S24_bc24__testmultiplegenomes.RAST.CDS.3258 and Aeromonas_bestiarum_S24_bc24__testmultiplegenomes.RAST.CDS.3263 and Aeromonas_bestiarum_S24_bc24__testmultiplegenomes.RAST.CDS.3260 and Aeromonas_bestiarum_S24_bc24__testmultiplegenomes.RAST.CDS.3256 and Aeromonas_bestiarum_S24_bc24__testmultiplegenomes.RAST.CDS.3254 and Aeromonas_bestiarum_S24_bc24__testmultiplegenomes.RAST.CDS.3264

8. Inorganic phosphate transporter, EC 2.A.20.-.-
   Phosphate [cytosol_0] + H+ [cytosol_0] → Phosphate [extracellular_0] + H+ [extracellular_0]
   Genes: Aeromonas_bestiarum_S24_bc24__testmultiplegenomes.RAST.CDS.2898 or Aeromonas_bestiarum_S24_bc24__testmultiplegenomes.RAST.CDS.1208

9. formate transport in via proton symport
   Formate [extracellular_0] + H+ [extracellular_0] ⇌ Formate [cytosol_0] + H+ [cytosol_0]
   Genes: Aeromonas_bestiarum_S24_bc24__testmultiplegenomes.RAST.CDS.2637

10. formate dehydrogenase (quinone-8: 2 protons), EC 1.2.2.1
   Formate [cytosol_0] + 3 H+ [cytosol_0] + Ubiquinone-8 [cytosol_0] → CO2 [cytosol_0] + 2 H+ [extracellular_0] + Ubiquinol-8 [cytosol_0]
   Genes: (Aeromonas_bestiarum_S24_bc24__testmultiplegenomes.RAST.CDS.3161 or Aeromonas_bestiarum_S24_bc24__testmultiplegenomes.RAST.CDS.3160) and Aeromonas_bestiarum_S24_bc24__testmultiplegenomes.RAST.CDS.1931

11. Nitrate reductase (Menaquinol-8) (periplasm)
   2 H+ [cytosol_0] + Nitrate [cytosol_0] + Menaquinol 8 [cytosol_0] → H2O [cytosol_0] + 2 H+ [extracellular_0] + Nitrite [cytosol_0] + Menaquinone 8 [cytosol_0]
   Genes: Aeromonas_bestiarum_S24_bc24__testmultiplegenomes.RAST.CDS.1579 or (Aeromonas_bestiarum_S24_bc24__testmultiplegenomes.RAST.CDS.824 or Aeromonas_bestiarum_S24_bc24__testmultiplegenomes.RAST.CDS.1585)

12. Nitrate reductase (Ubiquinol-8) (periplasm), EC 1.7.99.4
   2 H+ [cytosol_0] + Nitrate [cytosol_0] + Ubiquinol-8 [cytosol_0] → H2O [cytosol_0] + 2 H+ [extracellular_0] + Nitrite [cytosol_0] + Ubiquinone-8 [cytosol_0]
   Genes: (Aeromonas_bestiarum_S24_bc24__testmultiplegenomes.RAST.CDS.3477 and Aeromonas_bestiarum_S24_bc24__testmultiplegenomes.RAST.CDS.3480 and Aeromonas_bestiarum_S24_bc24__testmultiplegenomes.RAST.CDS.3478 and Aeromonas_bestiarum_S24_bc24__testmultiplegenomes.RAST.CDS.3479) or Aeromonas_bestiarum_S24_bc24__testmultiplegenomes.RAST.CDS.1579

13. D glucose transport via PEP Pyr PTS
   D-Glucose [extracellular_0] + Phosphoenolpyruvate [cytosol_0] → Pyruvate [cytosol_0] + D-glucose-6-phosphate [cytosol_0]
   Genes: Aeromonas_bestiarum_S24_bc24__testmultiplegenomes.RAST.CDS.1955 or Aeromonas_bestiarum_S24_bc24__testmultiplegenomes.RAST.CDS.3674 or Aeromonas_bestiarum_S24_bc24__testmultiplegenomes.RAST.CDS.1954 or Aeromonas_bestiarum_S24_bc24__testmultiplegenomes.RAST.CDS.3972 or Aeromonas_bestiarum_S24_bc24__testmultiplegenomes.RAST.CDS.524 or Aeromonas_bestiarum_S24_bc24__testmultiplegenomes.RAST.CDS.1956 or Aeromonas_bestiarum_S24_bc24__testmultiplegenomes.RAST.CDS.3972 or Aeromonas_bestiarum_S24_bc24__testmultiplegenomes.RAST.CDS.3674

14. salicin transport via PEP:Pyr PTS
   Phosphoenolpyruvate [cytosol_0] + Salicin [extracellular_0] ⇌ Pyruvate [cytosol_0] + Salicin-6P [cytosol_0]
   Genes: Aeromonas_bestiarum_S24_bc24__testmultiplegenomes.RAST.CDS.1955

15. D-glucosamine transport via PEP:Pyr PTS
   Phosphoenolpyruvate [cytosol_0] + GLUM [extracellular_0] ⇌ Pyruvate [cytosol_0] + D-Glucosamine phosphate [cytosol_0]
   Genes: Aeromonas_bestiarum_S24_bc24__testmultiplegenomes.RAST.CDS.1955

16. D-fructose transport via PEP:Pyr PTS
   Phosphoenolpyruvate [cytosol_0] + D-Fructose [extracellular_0] ⇌ Pyruvate [cytosol_0] + D-fructose-1-phosphate [cytosol_0]
   Genes: (Aeromonas_bestiarum_S24_bc24__testmultiplegenomes.RAST.CDS.2787 or Aeromonas_bestiarum_S24_bc24__testmultiplegenomes.RAST.CDS.3670) or Aeromonas_bestiarum_S24_bc24__testmultiplegenomes.RAST.CDS.1955 or Aeromonas_bestiarum_S24_bc24__testmultiplegenomes.RAST.CDS.2787 or (Aeromonas_bestiarum_S24_bc24__testmultiplegenomes.RAST.CDS.2789 or Aeromonas_bestiarum_S24_bc24__testmultiplegenomes.RAST.CDS.3670 or Aeromonas_bestiarum_S24_bc24__testmultiplegenomes.RAST.CDS.3687) or (Aeromonas_bestiarum_S24_bc24__testmultiplegenomes.RAST.CDS.3670 or Aeromonas_bestiarum_S24_bc24__testmultiplegenomes.RAST.CDS.2789)

17. mannitol transport via PEP:Pyr PTS
   Phosphoenolpyruvate [cytosol_0] + D-Mannitol [extracellular_0] ⇌ Pyruvate [cytosol_0] + D-mannitol-1-phosphate [cytosol_0]
   Genes: Aeromonas_bestiarum_S24_bc24__testmultiplegenomes.RAST.CDS.1955 or Aeromonas_bestiarum_S24_bc24__testmultiplegenomes.RAST.CDS.139 or Aeromonas_bestiarum_S24_bc24__testmultiplegenomes.RAST.CDS.139 or Aeromonas_bestiarum_S24_bc24__testmultiplegenomes.RAST.CDS.139

18. maltose transport via PEP:Pyr PTS
   Phosphoenolpyruvate [cytosol_0] + Maltose [extracellular_0] ⇌ Pyruvate [cytosol_0] + maltose-6-phosphate [cytosol_0]
   Genes: Aeromonas_bestiarum_S24_bc24__testmultiplegenomes.RAST.CDS.3974 or Aeromonas_bestiarum_S24_bc24__testmultiplegenomes.RAST.CDS.1955 or Aeromonas_bestiarum_S24_bc24__testmultiplegenomes.RAST.CDS.3674 or Aeromonas_bestiarum_S24_bc24__testmultiplegenomes.RAST.CDS.3674

19. sucrose transport via PEP:Pyr PTS
   Phosphoenolpyruvate [cytosol_0] + Sucrose [extracellular_0] ⇌ Pyruvate [cytosol_0] + 6-Phosphosucrose [cytosol_0]
   Genes: Aeromonas_bestiarum_S24_bc24__testmultiplegenomes.RAST.CDS.2020 or Aeromonas_bestiarum_S24_bc24__testmultiplegenomes.RAST.CDS.2020 or Aeromonas_bestiarum_S24_bc24__testmultiplegenomes.RAST.CDS.1955

20. Galactitol transport via PEP:Pyr PTS
   Phosphoenolpyruvate [cytosol_0] + Dulcose [extracellular_0] ⇌ Pyruvate [cytosol_0] + Galactitol 1-phosphate [cytosol_0]
   Genes: Aeromonas_bestiarum_S24_bc24__testmultiplegenomes.RAST.CDS.1955

21. N-Acetyl-D-glucosamine transport via PEP:Pyr PTS
   Phosphoenolpyruvate [cytosol_0] + N-Acetyl-D-glucosamine [extracellular_0] ⇌ Pyruvate [cytosol_0] + N-Acetyl-D-glucosamine 6-phosphate [cytosol_0]
   Genes: Aeromonas_bestiarum_S24_bc24__testmultiplegenomes.RAST.CDS.1955

22. arbutin transport via PEP:Pyr PTS
   Phosphoenolpyruvate [cytosol_0] + Ursin [extracellular_0] ⇌ Pyruvate [cytosol_0] + Arbutin-6P [cytosol_0]
   Genes: Aeromonas_bestiarum_S24_bc24__testmultiplegenomes.RAST.CDS.1955

23. D-sorbitol transport via PEP:Pyr PTS (periplasm)
   Phosphoenolpyruvate [cytosol_0] + Sorbitol [extracellular_0] ⇌ Pyruvate [cytosol_0] + Sorbitol 6-phosphate [cytosol_0]
   Genes: Aeromonas_bestiarum_S24_bc24__testmultiplegenomes.RAST.CDS.1955

24. D-mannose transport via PEP:Pyr PTS
   Phosphoenolpyruvate [cytosol_0] + D-Mannose [extracellular_0] ⇌ Pyruvate [cytosol_0] + D-mannose-6-phosphate [cytosol_0]
   Genes: Aeromonas_bestiarum_S24_bc24__testmultiplegenomes.RAST.CDS.1955 or Aeromonas_bestiarum_S24_bc24__testmultiplegenomes.RAST.CDS.3682 or Aeromonas_bestiarum_S24_bc24__testmultiplegenomes.RAST.CDS.3682 or Aeromonas_bestiarum_S24_bc24__testmultiplegenomes.RAST.CDS.3682

25. trehalose transport via PEP:Pyr PTS
   Phosphoenolpyruvate [cytosol_0] + TRHL [extracellular_0] ⇌ Pyruvate [cytosol_0] + Trehalose 6-phosphate [cytosol_0]
   Genes: Aeromonas_bestiarum_S24_bc24__testmultiplegenomes.RAST.CDS.1162 or Aeromonas_bestiarum_S24_bc24__testmultiplegenomes.RAST.CDS.1162 or Aeromonas_bestiarum_S24_bc24__testmultiplegenomes.RAST.CDS.1955

26. Mannose-6-phosphate transport via phosphate antiport (periplasm)
   2 Phosphate [cytosol_0] + D-mannose-6-phosphate [extracellular_0] ⇌ 2 Phosphate [extracellular_0] + D-mannose-6-phosphate [cytosol_0]
   Genes: Aeromonas_bestiarum_S24_bc24__testmultiplegenomes.RAST.CDS.3685

27. Glucose-6-phosphate transport via phosphate antiport
   2 Phosphate [cytosol_0] + D-glucose-6-phosphate [extracellular_0] ⇌ 2 Phosphate [extracellular_0] + D-glucose-6-phosphate [cytosol_0]
   Genes: Aeromonas_bestiarum_S24_bc24__testmultiplegenomes.RAST.CDS.3685

28. phosphate transport inout via three Na plus symporter, EC 2.A.58.-.-
   Phosphate [extracellular_0] + 3 Na+ [extracellular_0] → Phosphate [cytosol_0] + 3 Na+ [cytosol_0]
   Genes: Aeromonas_bestiarum_S24_bc24__testmultiplegenomes.RAST.CDS.1989

29. sulfate transport in via proton symport, EC 2.A.53.-.-
   Sulfate [extracellular_0] + H+ [extracellular_0] ⇌ Sulfate [cytosol_0] + H+ [cytosol_0]
   Genes: Aeromonas_bestiarum_S24_bc24__testmultiplegenomes.RAST.CDS.4157

30. O2 transport via diffusion
   O2 [extracellular_0] → O2 [cytosol_0]
   Genes: unknown gene

31. Nitrate reductase cytochrome-c type (2 protons translocated)
   3 H+ [extracellular_0] + Nitrate [cytosol_0] + Cytochrome-C-red [cytosol_0] → H2O [cytosol_0] + Nitrite [cytosol_0] + Cytochrome-C-ox [cytosol_0]
   Genes: (Aeromonas_bestiarum_S24_bc24__testmultiplegenomes.RAST.CDS.823 or Aeromonas_bestiarum_S24_bc24__testmultiplegenomes.RAST.CDS.1586) or Aeromonas_bestiarum_S24_bc24__testmultiplegenomes.RAST.CDS.3480 or Aeromonas_bestiarum_S24_bc24__testmultiplegenomes.RAST.CDS.3477 or Aeromonas_bestiarum_S24_bc24__testmultiplegenomes.RAST.CDS.3478 or Aeromonas_bestiarum_S24_bc24__testmultiplegenomes.RAST.CDS.3479 or Aeromonas_bestiarum_S24_bc24__testmultiplegenomes.RAST.CDS.3481 or Aeromonas_bestiarum_S24_bc24__testmultiplegenomes.RAST.CDS.1579 or (Aeromonas_bestiarum_S24_bc24__testmultiplegenomes.RAST.CDS.824 or Aeromonas_bestiarum_S24_bc24__testmultiplegenomes.RAST.CDS.1585)

32. CO2 transporter via diffusion
   CO2 [extracellular_0] ⇌ CO2 [cytosol_0]
   Genes: unknown gene

33. Methane Transport
   Methane [extracellular_0] ⇌ Methane [cytosol_0]
   Genes: unknown gene

34. Proton sodium antiport
   2 H+ [cytosol_0] + Na+ [extracellular_0] ⇌ 2 H+ [extracellular_0] + Na+ [cytosol_0]
   Genes: Aeromonas_bestiarum_S24_bc24__testmultiplegenomes.RAST.CDS.1914 or Aeromonas_bestiarum_S24_bc24__testmultiplegenomes.RAST.CDS.4292 or Aeromonas_bestiarum_S24_bc24__testmultiplegenomes.RAST.CDS.261 or Aeromonas_bestiarum_S24_bc24__testmultiplegenomes.RAST.CDS.3604 or Aeromonas_bestiarum_S24_bc24__testmultiplegenomes.RAST.CDS.3604 or Aeromonas_bestiarum_S24_bc24__testmultiplegenomes.RAST.CDS.648 or Aeromonas_bestiarum_S24_bc24__testmultiplegenomes.RAST.CDS.4516 or Aeromonas_bestiarum_S24_bc24__testmultiplegenomes.RAST.CDS.3713 or Aeromonas_bestiarum_S24_bc24__testmultiplegenomes.RAST.CDS.3715 or Aeromonas_bestiarum_S24_bc24__testmultiplegenomes.RAST.CDS.3712 or Aeromonas_bestiarum_S24_bc24__testmultiplegenomes.RAST.CDS.3714 or Aeromonas_bestiarum_S24_bc24__testmultiplegenomes.RAST.CDS.1097 or Aeromonas_bestiarum_S24_bc24__testmultiplegenomes.RAST.CDS.142 or Aeromonas_bestiarum_S24_bc24__testmultiplegenomes.RAST.CDS.3563

35. hydrogen transport via diffusion (extracellular to periplasm)
   H2 [cytosol_0] ⇌ H2 [extracellular_0]
   Genes: unknown gene

36. H2Ot5
   H2O [extracellular_0] ⇌ H2O [cytosol_0]
   Genes: Aeromonas_bestiarum_S24_bc24__testmultiplegenomes.RAST.CDS.3832

37. D galactose transport via ABC system
   H2O [cytosol_0] + ATP [cytosol_0] + Galactose [extracellular_0] → ADP [cytosol_0] + Phosphate [cytosol_0] + H+ [cytosol_0] + Galactose [cytosol_0]
   Genes: Aeromonas_bestiarum_S24_bc24__testmultiplegenomes.RAST.CDS.846 or Aeromonas_bestiarum_S24_bc24__testmultiplegenomes.RAST.CDS.847 or Aeromonas_bestiarum_S24_bc24__testmultiplegenomes.RAST.CDS.848

38. Transport of succinate extracellular, EC 2.A.56.-.-
   Succinate [extracellular_0] + H+ [extracellular_0] ⇌ Succinate [cytosol_0] + H+ [cytosol_0]
   Genes: (Aeromonas_bestiarum_S24_bc24__testmultiplegenomes.RAST.CDS.1845 or Aeromonas_bestiarum_S24_bc24__testmultiplegenomes.RAST.CDS.2463) or Aeromonas_bestiarum_S24_bc24__testmultiplegenomes.RAST.CDS.3075 or Aeromonas_bestiarum_S24_bc24__testmultiplegenomes.RAST.CDS.2617 or Aeromonas_bestiarum_S24_bc24__testmultiplegenomes.RAST.CDS.3590 or Aeromonas_bestiarum_S24_bc24__testmultiplegenomes.RAST.CDS.4329

39. L-methionine R-oxide transport via ABC system
   H2O [cytosol_0] + ATP [cytosol_0] + L-methionine R-oxide [extracellular_0] → ADP [cytosol_0] + Phosphate [cytosol_0] + H+ [cytosol_0] + L-methionine R-oxide [cytosol_0]
   Genes: Aeromonas_bestiarum_S24_bc24__testmultiplegenomes.RAST.CDS.4272 and (Aeromonas_bestiarum_S24_bc24__testmultiplegenomes.RAST.CDS.2381 or Aeromonas_bestiarum_S24_bc24__testmultiplegenomes.RAST.CDS.4273)

40. Lead (Pb+2) ABC transporter
   H2O [cytosol_0] + ATP [cytosol_0] + Pb [cytosol_0] → ADP [cytosol_0] + Phosphate [cytosol_0] + H+ [cytosol_0] + Pb [extracellular_0]
   Genes: Aeromonas_bestiarum_S24_bc24__testmultiplegenomes.RAST.CDS.756 or Aeromonas_bestiarum_S24_bc24__testmultiplegenomes.RAST.CDS.4567

41. phosphate ABC transporter permease protein
   PPi [cytosol_0] + H+ [cytosol_0] → PPi [extracellular_0] + H+ [extracellular_0]
   Genes: Aeromonas_bestiarum_S24_bc24__testmultiplegenomes.RAST.CDS.2898 or Aeromonas_bestiarum_S24_bc24__testmultiplegenomes.RAST.CDS.1208

42. Cadmium translocating P type ATPase, EC 3.6.3.3, 3.6.3.46, 3.A.3.-.-
   H2O [cytosol_0] + ATP [cytosol_0] + Cd2+ [cytosol_0] → ADP [cytosol_0] + Phosphate [cytosol_0] + H+ [cytosol_0] + Cd2+ [extracellular_0]
   Genes: Aeromonas_bestiarum_S24_bc24__testmultiplegenomes.RAST.CDS.756 or Aeromonas_bestiarum_S24_bc24__testmultiplegenomes.RAST.CDS.4567

43. cadminum transport out via antiport
   H+ [extracellular_0] + K+ [extracellular_0] + Cd2+ [cytosol_0] ⇌ H+ [cytosol_0] + K+ [cytosol_0] + Cd2+ [extracellular_0]
   Genes: Aeromonas_bestiarum_S24_bc24__testmultiplegenomes.RAST.CDS.4570

44. Cob(1)alamin transport via ABC system (periplasm), EC 3.6.3.33
   H2O [cytosol_0] + ATP [cytosol_0] + Cbl [extracellular_0] → ADP [cytosol_0] + Phosphate [cytosol_0] + H+ [cytosol_0] + Cbl [cytosol_0]
   Genes: Aeromonas_bestiarum_S24_bc24__testmultiplegenomes.RAST.CDS.552 or Aeromonas_bestiarum_S24_bc24__testmultiplegenomes.RAST.CDS.3330 or Aeromonas_bestiarum_S24_bc24__testmultiplegenomes.RAST.CDS.2319 or Aeromonas_bestiarum_S24_bc24__testmultiplegenomes.RAST.CDS.2320

45. Succintate transport via proton symport (3 H)
   Succinate [extracellular_0] + 3 H+ [extracellular_0] → Succinate [cytosol_0] + 3 H+ [cytosol_0]
   Genes: Aeromonas_bestiarum_S24_bc24__testmultiplegenomes.RAST.CDS.3590 or Aeromonas_bestiarum_S24_bc24__testmultiplegenomes.RAST.CDS.4329

46. calcium transport in/out via proton antiporter, EC 2.A.19.-.-
   Ca2+ [cytosol_0] + H+ [extracellular_0] ⇌ Ca2+ [extracellular_0] + H+ [cytosol_0]
   Genes: Aeromonas_bestiarum_S24_bc24__testmultiplegenomes.RAST.CDS.3864 or Aeromonas_bestiarum_S24_bc24__testmultiplegenomes.RAST.CDS.318

47. glycerol-3-phosphate transport in via proton symport
   H+ [extracellular_0] + Glycerol-3-phosphate [extracellular_0] ⇌ H+ [cytosol_0] + Glycerol-3-phosphate [cytosol_0]
   Genes: Aeromonas_bestiarum_S24_bc24__testmultiplegenomes.RAST.CDS.3404

48. oligopeptide transporting ATPase, EC 3.6.3.23, 3.A.1.5.-
   H2O [cytosol_0] + ATP [cytosol_0] + Cys-Gly [extracellular_0] → ADP [cytosol_0] + Phosphate [cytosol_0] + H+ [cytosol_0] + Cys-Gly [cytosol_0]
   Genes: Aeromonas_bestiarum_S24_bc24__testmultiplegenomes.RAST.CDS.1681 or Aeromonas_bestiarum_S24_bc24__testmultiplegenomes.RAST.CDS.1678

49. nickel transport via ABC system, EC 3.6.3.24, 7.2.2.i
   H2O [cytosol_0] + ATP [cytosol_0] + Ni2+ [extracellular_0] → ADP [cytosol_0] + Phosphate [cytosol_0] + H+ [cytosol_0] + Ni2+ [cytosol_0]
   Genes: (Aeromonas_bestiarum_S24_bc24__testmultiplegenomes.RAST.CDS.1567 or Aeromonas_bestiarum_S24_bc24__testmultiplegenomes.RAST.CDS.1566) or Aeromonas_bestiarum_S24_bc24__testmultiplegenomes.RAST.CDS.1564 or Aeromonas_bestiarum_S24_bc24__testmultiplegenomes.RAST.CDS.3191 or Aeromonas_bestiarum_S24_bc24__testmultiplegenomes.RAST.CDS.3190 or Aeromonas_bestiarum_S24_bc24__testmultiplegenomes.RAST.CDS.3188 or Aeromonas_bestiarum_S24_bc24__testmultiplegenomes.RAST.CDS.3189 or (Aeromonas_bestiarum_S24_bc24__testmultiplegenomes.RAST.CDS.1680 or Aeromonas_bestiarum_S24_bc24__testmultiplegenomes.RAST.CDS.1563) or Aeromonas_bestiarum_S24_bc24__testmultiplegenomes.RAST.CDS.3192

50. potassium irreversible transport via proton symporter, EC 2.A.37.-.-
   H+ [extracellular_0] + K+ [extracellular_0] ⇌ H+ [cytosol_0] + K+ [cytosol_0]
   Genes: Aeromonas_bestiarum_S24_bc24__testmultiplegenomes.RAST.CDS.449 or (Aeromonas_bestiarum_S24_bc24__testmultiplegenomes.RAST.CDS.3168 or Aeromonas_bestiarum_S24_bc24__testmultiplegenomes.RAST.CDS.3113) or (Aeromonas_bestiarum_S24_bc24__testmultiplegenomes.RAST.CDS.451 or Aeromonas_bestiarum_S24_bc24__testmultiplegenomes.RAST.CDS.450 or Aeromonas_bestiarum_S24_bc24__testmultiplegenomes.RAST.CDS.734)

51. NMN permease (periplasm)
   Nicotinamide ribonucleotide [extracellular_0] ⇌ Nicotinamide ribonucleotide [cytosol_0]
   Genes: Aeromonas_bestiarum_S24_bc24__testmultiplegenomes.RAST.CDS.1831

52. Transport of citrate extracellular, EC 2.A.1.6.-
   H+ [extracellular_0] + Citrate [extracellular_0] ⇌ H+ [cytosol_0] + Citrate [cytosol_0]
   Genes: Aeromonas_bestiarum_S24_bc24__testmultiplegenomes.RAST.CDS.3899

53. Hexadecanoate transport via proton symport
   H+ [extracellular_0] + Palmitate [extracellular_0] ⇌ H+ [cytosol_0] + Palmitate [cytosol_0]
   Genes: Aeromonas_bestiarum_S24_bc24__testmultiplegenomes.RAST.CDS.2990 or Aeromonas_bestiarum_S24_bc24__testmultiplegenomes.RAST.CDS.2991

54. ATP phosphohydrolase polar amino acid importing, EC 3.6.3.21
   H2O [cytosol_0] + ATP [cytosol_0] + L-Histidine [extracellular_0] → ADP [cytosol_0] + Phosphate [cytosol_0] + H+ [cytosol_0] + L-Histidine [cytosol_0]
   Genes: Aeromonas_bestiarum_S24_bc24__testmultiplegenomes.RAST.CDS.2600 or Aeromonas_bestiarum_S24_bc24__testmultiplegenomes.RAST.CDS.3366 or Aeromonas_bestiarum_S24_bc24__testmultiplegenomes.RAST.CDS.3369

55. HISt2
   L-Histidine [extracellular_0] + H+ [extracellular_0] ⇌ L-Histidine [cytosol_0] + H+ [cytosol_0]
   Genes: unknown gene

56. Transport of deoxycytidine extracellular
   H+ [extracellular_0] + Deoxycytidine [extracellular_0] ⇌ H+ [cytosol_0] + Deoxycytidine [cytosol_0]
   Genes: Aeromonas_bestiarum_S24_bc24__testmultiplegenomes.RAST.CDS.1287 or Aeromonas_bestiarum_S24_bc24__testmultiplegenomes.RAST.CDS.4550 or Aeromonas_bestiarum_S24_bc24__testmultiplegenomes.RAST.CDS.152 or Aeromonas_bestiarum_S24_bc24__testmultiplegenomes.RAST.CDS.151 or Aeromonas_bestiarum_S24_bc24__testmultiplegenomes.RAST.CDS.2064

57. SERt2, EC 2.A.42.-.-
   L-Serine [extracellular_0] + H+ [extracellular_0] ⇌ L-Serine [cytosol_0] + H+ [cytosol_0]
   Genes: Aeromonas_bestiarum_S24_bc24__testmultiplegenomes.RAST.CDS.2699 or Aeromonas_bestiarum_S24_bc24__testmultiplegenomes.RAST.CDS.3940 or Aeromonas_bestiarum_S24_bc24__testmultiplegenomes.RAST.CDS.103 or Aeromonas_bestiarum_S24_bc24__testmultiplegenomes.RAST.CDS.246

58. ferrichrome transport via ABC system
   H2O [cytosol_0] + ATP [cytosol_0] + Ferrichrome [extracellular_0] → ADP [cytosol_0] + Phosphate [cytosol_0] + H+ [cytosol_0] + Ferrichrome [cytosol_0]
   Genes: Aeromonas_bestiarum_S24_bc24__testmultiplegenomes.RAST.CDS.625 and Aeromonas_bestiarum_S24_bc24__testmultiplegenomes.RAST.CDS.624 and Aeromonas_bestiarum_S24_bc24__testmultiplegenomes.RAST.CDS.623

59. D methionine transport via ABC system, EC 7.4.2.j
   H2O [cytosol_0] + ATP [cytosol_0] + D-Methionine [extracellular_0] → ADP [cytosol_0] + Phosphate [cytosol_0] + H+ [cytosol_0] + D-Methionine [cytosol_0]
   Genes: Aeromonas_bestiarum_S24_bc24__testmultiplegenomes.RAST.CDS.4272 and (Aeromonas_bestiarum_S24_bc24__testmultiplegenomes.RAST.CDS.4273 or Aeromonas_bestiarum_S24_bc24__testmultiplegenomes.RAST.CDS.2381)

60. Aspartate-H+ symport
   L-Aspartate [extracellular_0] + H+ [extracellular_0] ⇌ L-Aspartate [cytosol_0] + H+ [cytosol_0]
   Genes: Aeromonas_bestiarum_S24_bc24__testmultiplegenomes.RAST.CDS.2996

61. L-asparate transport via proton symport (3 H)
   L-Aspartate [extracellular_0] + 3 H+ [extracellular_0] → L-Aspartate [cytosol_0] + 3 H+ [cytosol_0]
   Genes: Aeromonas_bestiarum_S24_bc24__testmultiplegenomes.RAST.CDS.3590 or Aeromonas_bestiarum_S24_bc24__testmultiplegenomes.RAST.CDS.4329

62. L-alanine transport in via proton symport
   L-Alanine [extracellular_0] + H+ [extracellular_0] ⇌ L-Alanine [cytosol_0] + H+ [cytosol_0]
   Genes: Aeromonas_bestiarum_S24_bc24__testmultiplegenomes.RAST.CDS.1851

63. Gly-Cys ABC transporters, EC 3.A.1.5.-
   H2O [cytosol_0] + ATP [cytosol_0] + Gly-Cys [extracellular_0] → ADP [cytosol_0] + Phosphate [cytosol_0] + H+ [cytosol_0] + Gly-Cys [cytosol_0]
   Genes: (Aeromonas_bestiarum_S24_bc24__testmultiplegenomes.RAST.CDS.2457 or Aeromonas_bestiarum_S24_bc24__testmultiplegenomes.RAST.CDS.2456) or Aeromonas_bestiarum_S24_bc24__testmultiplegenomes.RAST.CDS.2458

64. putrescine transport via ABC system, EC 3.6.3.31
   H2O [cytosol_0] + ATP [cytosol_0] + Putrescine [extracellular_0] → ADP [cytosol_0] + Phosphate [cytosol_0] + H+ [cytosol_0] + Putrescine [cytosol_0]
   Genes: (Aeromonas_bestiarum_S24_bc24__testmultiplegenomes.RAST.CDS.808 and Aeromonas_bestiarum_S24_bc24__testmultiplegenomes.RAST.CDS.807 and Aeromonas_bestiarum_S24_bc24__testmultiplegenomes.RAST.CDS.806) or Aeromonas_bestiarum_S24_bc24__testmultiplegenomes.RAST.CDS.1178 or Aeromonas_bestiarum_S24_bc24__testmultiplegenomes.RAST.CDS.1181 or (Aeromonas_bestiarum_S24_bc24__testmultiplegenomes.RAST.CDS.804 or Aeromonas_bestiarum_S24_bc24__testmultiplegenomes.RAST.CDS.805) or Aeromonas_bestiarum_S24_bc24__testmultiplegenomes.RAST.CDS.1180 or Aeromonas_bestiarum_S24_bc24__testmultiplegenomes.RAST.CDS.1179

65. Transport of putrescine extracellular
   Putrescine [extracellular_0] + H+ [extracellular_0] ⇌ H+ [cytosol_0] + Putrescine [cytosol_0]
   Genes: unknown gene

66. Xanthine ion-coupled transport, EC 2.A.40.-.-
   H+ [extracellular_0] + XAN [extracellular_0] ⇌ H+ [cytosol_0] + XAN [cytosol_0]
   Genes: (Aeromonas_bestiarum_S24_bc24__testmultiplegenomes.RAST.CDS.2962 or Aeromonas_bestiarum_S24_bc24__testmultiplegenomes.RAST.CDS.3859) or Aeromonas_bestiarum_S24_bc24__testmultiplegenomes.RAST.CDS.3859 or Aeromonas_bestiarum_S24_bc24__testmultiplegenomes.RAST.CDS.2962

67. 3-phenylpropionate transport via proton symport, reversible (periplasm)
   H+ [extracellular_0] + Phenylpropanoate [extracellular_0] ⇌ H+ [cytosol_0] + Phenylpropanoate [cytosol_0]
   Genes: Aeromonas_bestiarum_S24_bc24__testmultiplegenomes.RAST.CDS.4214

68. L arabinose transport via ABC system
   H2O [cytosol_0] + ATP [cytosol_0] + L-Arabinose [extracellular_0] → ADP [cytosol_0] + Phosphate [cytosol_0] + H+ [cytosol_0] + L-Arabinose [cytosol_0]
   Genes: Aeromonas_bestiarum_S24_bc24__testmultiplegenomes.RAST.CDS.2604 or Aeromonas_bestiarum_S24_bc24__testmultiplegenomes.RAST.CDS.2605 or Aeromonas_bestiarum_S24_bc24__testmultiplegenomes.RAST.CDS.2606

69. ATP phosphohydrolase disaccharide importing, EC 3.6.3.18
   H2O [cytosol_0] + ATP [cytosol_0] + Amylotriose [extracellular_0] → ADP [cytosol_0] + Phosphate [cytosol_0] + H+ [cytosol_0] + Amylotriose [cytosol_0]
   Genes: Aeromonas_bestiarum_S24_bc24__testmultiplegenomes.RAST.CDS.3974 or Aeromonas_bestiarum_S24_bc24__testmultiplegenomes.RAST.CDS.3384

70. Heme transport via ABC system
   H2O [cytosol_0] + ATP [cytosol_0] + Heme [extracellular_0] → ADP [cytosol_0] + Phosphate [cytosol_0] + Heme [cytosol_0] + H+ [cytosol_0]
   Genes: Aeromonas_bestiarum_S24_bc24__testmultiplegenomes.RAST.CDS.3714 or Aeromonas_bestiarum_S24_bc24__testmultiplegenomes.RAST.CDS.3713 or Aeromonas_bestiarum_S24_bc24__testmultiplegenomes.RAST.CDS.3715 or Aeromonas_bestiarum_S24_bc24__testmultiplegenomes.RAST.CDS.3712

Subsystem: Transport